Pathway: Ubiquinone and other terpenoid-quinone biosynthesis - Ramlibacter tataouinensis
KEGG pathway rta00130
Organism: Ramlibacter tataouinensis (Prokaryotes > Bacteria > Betaproteobacteria > Ramlibacter)
Projected from a reference pathway through KEGG orthologs, so not all of it need apply to this organism.
Class: Metabolism > Metabolism of cofactors and vitamins

Ubiquinone (UQ), also called coenzyme Q, and plastoquinone (PQ) are electron carriers in oxidative phosphorylation and photosynthesis, respectively. The quinoid nucleus of ubiquinone is derived from the shikimate pathway; 4-hydroxybenzoate is directly formed from chorismate in bacteria, while it can be formed from either chorismate or tyrosine in yeast. The following biosynthesis of terpenoid moiety involves reactions of prenylation, decarboxylation, and three hydroxylations alternating with three methylations. The order of these reactions are somewhat different between bacteria and yeast. Phylloquinone (vitamin K1), menaquinone (vitamin K2), and tocopherol (vitamin E) are fat-soluble vitamins. Phylloquinone is a compound present in all photosynthetic plants serving as a cofactor for photosystem I-mediated electron transport. Menaquinone is an obligatory component of the electron-transfer pathway in bacteria.

Ubiquinone biosynthesis, prokaryotes, chorismate (+ polyprenyl-PP) => ubiquinol (module M00117, partly present):
1) Chorismate <=> 4-Hydroxybenzoate. Reaction R01302. No gene is listed for this step.
2) 4-Hydroxybenzoate + all-trans-Polyprenyl diphosphate => 4-Hydroxy-3-polyprenylbenzoate. all-trans-Polyprenyl diphosphate + 4-Hydroxybenzoate <=> 4-Hydroxy-3-polyprenylbenzoate + Diphosphate (R05000, EC 2.5.1.39). Catalysed by 4-hydroxybenzoate polyprenyltransferase: ubiA (Rta_36240).
3) 4-Hydroxy-3-polyprenylbenzoate => 2-Polyprenylphenol. Reaction R04985. No gene is listed for this step.
4) 2-Polyprenylphenol => 2-Polyprenyl-6-hydroxyphenol. Reaction R08768. No gene is listed for this step.
5) 2-Polyprenyl-6-hydroxyphenol => 2-Polyprenyl-6-methoxyphenol. 2-Polyprenyl-6-hydroxyphenol + S-Adenosyl-L-methionine <=> 2-Polyprenyl-6-methoxyphenol + S-Adenosyl-L-homocysteine (R08769, EC 2.1.1.222). Catalysed by 2-polyprenyl-6-hydroxyphenyl methylase / 3-demethylubiquinone-9 3-methyltransferase: ubiG (Rta_13700).
6) 2-Polyprenyl-6-methoxyphenol => 2-Methoxy-6-all-trans-polyprenyl-1,4-benzoquinol. Reaction R12658. No gene is listed for this step.
7) 2-Methoxy-6-all-trans-polyprenyl-1,4-benzoquinol => 5-Methoxy-2-methyl-3-(all-trans-polyprenyl)benzene-1,4-diol. S-Adenosyl-L-methionine + 2-Methoxy-6-all-trans-polyprenyl-1,4-benzoquinol <=> S-Adenosyl-L-homocysteine + 5-Methoxy-2-methyl-3-(all-trans-polyprenyl)benzene-1,4-diol (R09737, EC 2.1.1.201). Catalysed by demethylmenaquinone methyltransferase / 2-methoxy-6-polyprenyl-1,4-benzoquinol methylase: ubiE (Rta_31230).
8) 5-Methoxy-2-methyl-3-(all-trans-polyprenyl)benzene-1,4-diol => 3-Demethylubiquinol. 5-Methoxy-2-methyl-3-(all-trans-polyprenyl)benzene-1,4-diol + Reduced acceptor + Oxygen <=> 3-Demethylubiquinol + Acceptor + H2O (R12067, EC 1.14.99.60). Catalysed by 3-demethoxyubiquinol 3-hydroxylase: Rta_35280.
9) 3-Demethylubiquinol => Ubiquinol. S-Adenosyl-L-methionine + 3-Demethylubiquinol <=> S-Adenosyl-L-homocysteine + Ubiquinol (R12657, EC 2.1.1.64). Catalysed by 2-polyprenyl-6-hydroxyphenyl methylase / 3-demethylubiquinone-9 3-methyltransferase: ubiG.

Further reactions:
1,4-Dihydroxy-2-naphthoyl-CoA => 1,4-Dihydroxy-2-naphthoate. 1,4-Dihydroxy-2-naphthoyl-CoA + H2O <=> 1,4-Dihydroxy-2-naphthoate + CoA (R07262, EC 3.1.2.28). Catalysed by 1,4-dihydroxy-2-naphthoyl-CoA hydrolase: Rta_00910.
Demethylmenaquinol => Menaquinol. Demethylmenaquinol + S-Adenosyl-L-methionine <=> Menaquinol + S-Adenosyl-L-homocysteine (R09736, EC 2.1.1.163). Catalysed by demethylmenaquinone methyltransferase / 2-methoxy-6-polyprenyl-1,4-benzoquinol methylase: ubiE.
Chorismate => 3-[(1-Carboxyvinyl)oxy]benzoate. Chorismate <=> 3-[(1-Carboxyvinyl)oxy]benzoate + H2O (R10666, EC 4.2.1.151). Catalysed by chorismate dehydratase: Rta_26690.
Phylloquinone => Phylloquinol. Phylloquinone + NADH + H+ <=> Phylloquinol + NAD+ (R03816, EC 1.6.5.2). Catalysed by NAD(P)H dehydrogenase (quinone): Rta_15090.
Links 2-Polyprenyl-3-methyl-6-methoxy-1,4-benzoquinone and 2-Polyprenyl-3-methyl-5-hydroxy-6-methoxy-1,4-benzoquinone. 2-Polyprenyl-3-methyl-6-methoxy-1,4-benzoquinone + Reduced acceptor + Oxygen <=> 2-Polyprenyl-3-methyl-5-hydroxy-6-methoxy-1,4-benzoquinone + Acceptor + H2O (R08775, EC 1.14.13.-). Catalysed by 3-demethoxyubiquinol 3-hydroxylase: Rta_35280.
Menaquinone => Menaquinol. Menaquinone + H+ + NADH <=> Menaquinol + NAD+ (R02964, EC 1.6.5.2). Catalysed by NAD(P)H dehydrogenase (quinone): Rta_15090.
3-(4-Hydroxyphenyl)pyruvate => Homogentisate. 3-(4-Hydroxyphenyl)pyruvate + Oxygen <=> Homogentisate + CO2 (R02521, EC 1.13.11.27). Catalysed by 4-hydroxyphenylpyruvate dioxygenase: Rta_05500.
4-Hydroxybenzoyl-CoA => 4-Hydroxybenzoate. 4-Hydroxybenzoyl-CoA + H2O <=> 4-Hydroxybenzoate + CoA (R01301, EC 3.1.2.23). Catalysed by 4-hydroxybenzoyl-CoA thioesterase: Rta_32470.
2-Polyprenyl-6-methoxy-1,4-benzoquinone + S-Adenosyl-L-methionine <=> 2-Polyprenyl-3-methyl-6-methoxy-1,4-benzoquinone + S-Adenosyl-L-homocysteine (R08774). Catalysed by demethylmenaquinone methyltransferase / 2-methoxy-6-polyprenyl-1,4-benzoquinol methylase: ubiE.

Compounds on the reference map, across all species:
L-Tyrosine; 4-Hydroxybenzoate; p-Coumaroyl-CoA; Chorismate; Geranyl diphosphate; Geranylgeranyl diphosphate; Ubiquinol; trans-Cinnamate; Homogentisate; 4-Coumarate; Menaquinone; Isochorismate; 3-(4-Hydroxyphenyl)pyruvate; Phylloquinone; alpha-Tocopherol; gamma-Tocopherol; 2-Succinylbenzoate; 4-Hydroxybenzoyl-CoA; 2-Succinylbenzoyl-CoA; Phylloquinol; 1,4-Dihydroxy-2-naphthoate; (R)-3-(4-Hydroxyphenyl)lactate; 4-(beta-D-Glucosyloxy)benzoate; all-trans-Nonaprenyl diphosphate; Phytyl diphosphate; 2-Polyprenylphenol; (1R,6R)-6-Hydroxy-2-succinylcyclohexa-2,4-diene-1-carboxylate; Menaquinol; all-trans-Polyprenyl diphosphate; 4-Hydroxy-3-polyprenylbenzoate; Vitamin K1 epoxide; Spirodilactone; Geranylhydroquinone; 2-Phytyl-1,4-naphthoquinone; delta-Tocopherol; beta-Tocopherol; alpha-Tocotrienol; beta-Tocotrienol; gamma-Tocotrienol; delta-Tocotrienol; 1,4-Dihydroxy-2-naphthoyl-CoA; 2-Methyl-6-phytylquinol; 2,3-Dimethyl-5-phytylquinol; 2-Succinyl-5-enolpyruvyl-6-hydroxy-3-cyclohexene-1-carboxylate; Plastoquinol-9; Futalosine; Dehypoxanthine futalosine; Cyclic dehypoxanthine futalosine; 1,4-Dihydroxy-6-naphthoate; Shikonin; 2-Polyprenyl-6-hydroxyphenol; 2-Polyprenyl-6-methoxyphenol; 3,4-Dihydroxy-5-polyprenylbenzoate; 3-Methoxy-4-hydroxy-5-polyprenylbenzoate; 2-Methyl-6-solanyl-1,4-benzoquinol; Geranyl-hydroxybenzoate; 3''-Hydroxy-geranylhydroquinone; Deoxyshikonin; Dihydroechinofuran; Dihydroshikonofuran; Demethylmenaquinol; 2-Methoxy-6-all-trans-polyprenyl-1,4-benzoquinol; 5-Methoxy-2-methyl-3-(all-trans-polyprenyl)benzene-1,4-diol; 2,3-Epoxymenaquinone; 6-Geranylgeranyl-2-methylbenzene-1,4-diol; 6-Geranylgeranyl-2,3-dimethylbenzene-1,4-diol; 3-[(1-Carboxyvinyl)oxy]benzoate; 6-Amino-6-deoxyfutalosine; Demethylphylloquinol; 3-Demethylubiquinol; 2-Carboxy-1,4-naphthoquinone

Related pathways:
Oxidative phosphorylation; Phenylalanine, tyrosine and tryptophan biosynthesis; Terpenoid backbone biosynthesis
